Organism: Glycine max
Source: PlantRegMap
Method: promoter motif matches that lie in conserved elements or pass the FunTFBS conservation filter

Targets with a functional binding site (FunTFBS) (132):
Glyma.08G329300, Glyma.07G218300, Glyma.03G183500, Glyma.07G060500, Glyma.08G309900, Glyma.02G200400, Glyma.14G106200, Glyma.15G193900, Glyma.20G244500, Glyma.12G093800, Glyma.06G025100, Glyma.07G237600, Glyma.15G108600, Glyma.04G003800, Glyma.12G155500, Glyma.20G115800, Glyma.09G254800, Glyma.10G263600, Glyma.20G244600, Glyma.10G180000, Glyma.20G027200, Glyma.14G080600, Glyma.19G110200, Glyma.08G081800, Glyma.17G191200,
Glyma.05G037800, Glyma.17G150200, Glyma.11G199300, Glyma.18G098200, Glyma.11G244900, Glyma.03G159800, Glyma.18G099800, Glyma.17G240400, Glyma.06G067800, Glyma.04G066400, Glyma.05G070000, Glyma.17G227900, Glyma.16G027200, Glyma.17G257000, Glyma.15G146800, Glyma.02G057900, Glyma.01G222200, Glyma.14G035000, Glyma.17G010500, Glyma.06G206600, Glyma.19G221900, Glyma.06G063900, Glyma.05G171400, Glyma.14G076100, Glyma.03G000700,
Glyma.17G048100, Glyma.15G275000, Glyma.01G153500, Glyma.04G035200, Glyma.02G007300, Glyma.19G172700, Glyma.08G017600, Glyma.08G314400, Glyma.12G238600, Glyma.20G210500, Glyma.09G016300, Glyma.10G158400, Glyma.13G111500, Glyma.01G142700, Glyma.07G215000, Glyma.18G225200, Glyma.01G195300, Glyma.14G078900, Glyma.04G217400, Glyma.15G128700, Glyma.13G166700, Glyma.13G316200, Glyma.13G202500, Glyma.08G222300, Glyma.18G099900,
Glyma.14G104500, Glyma.19G184200, Glyma.18G113800, Glyma.15G215300, Glyma.05G187300, Glyma.17G135800, Glyma.02G015600, Glyma.06G206400, Glyma.09G044800, Glyma.02G287600, Glyma.20G189000, Glyma.12G078300, Glyma.12G183000, Glyma.19G179500, Glyma.12G185200, Glyma.10G138500, Glyma.16G042300, Glyma.12G050600, Glyma.02G223300, Glyma.17G159600, Glyma.12G173700, Glyma.06G152100, Glyma.05G036400, Glyma.05G110000, Glyma.04G166100,
Glyma.06G308000, Glyma.15G157900, Glyma.15G122100, Glyma.10G242100, Glyma.04G025000, Glyma.07G058200, Glyma.03G194000, Glyma.07G058400, Glyma.03G224800, Glyma.18G106800, Glyma.04G158600, Glyma.15G247700, Glyma.19G193800, Glyma.10G103800, Glyma.15G111600, Glyma.05G211200, Glyma.08G145600, Glyma.15G091900, Glyma.10G211300, Glyma.05G007400, Glyma.18G186700, Glyma.12G096800, Glyma.05G048800, Glyma.08G314300, Glyma.02G000500,
Glyma.07G128400, Glyma.04G140300, Glyma.18G105900, Glyma.06G157400, Glyma.18G238200, Glyma.09G103000, Glyma.U011900

Targets with a motif in a conserved element (402):
Glyma.01G022000, Glyma.01G023300, Glyma.01G026800, Glyma.01G034200, Glyma.01G045200, Glyma.01G070700, Glyma.01G072500, Glyma.01G074800, Glyma.01G079700, Glyma.01G089900, Glyma.01G090100, Glyma.01G120900, Glyma.01G143200, Glyma.01G150100, Glyma.01G163900, Glyma.01G171900, Glyma.01G184000, Glyma.01G190300, Glyma.01G190600, Glyma.01G209800, Glyma.01G228400, Glyma.01G245000, Glyma.02G006400, Glyma.02G009500, Glyma.02G013700,
Glyma.02G013900, Glyma.02G051800, Glyma.02G061000, Glyma.02G062300, Glyma.02G114800, Glyma.02G115700, Glyma.02G131100, Glyma.02G133400, Glyma.02G146600, Glyma.02G159400, Glyma.02G165200, Glyma.02G200800, Glyma.02G213200, Glyma.02G213300, Glyma.02G215500, Glyma.02G233600, Glyma.02G251000, Glyma.02G254700, Glyma.02G254900, Glyma.02G257900, Glyma.02G270600, Glyma.02G270800, Glyma.02G272900, Glyma.02G276100, Glyma.02G300200,
Glyma.03G001700, Glyma.03G013200, Glyma.03G015500, Glyma.03G019700, Glyma.03G020700, Glyma.03G048000, Glyma.03G063000, Glyma.03G064000, Glyma.03G097000, Glyma.03G105800, Glyma.03G106200, Glyma.03G108200, Glyma.03G127800, Glyma.03G140900, Glyma.03G141300, Glyma.03G156500, Glyma.03G201800, Glyma.03G223000, Glyma.03G254400, Glyma.04G012700, Glyma.04G053900, Glyma.04G062800, Glyma.04G104600, Glyma.04G111900, Glyma.04G123500,
Glyma.04G138300, Glyma.04G152800, Glyma.04G183700, Glyma.04G190600, Glyma.04G210200, Glyma.04G211300, Glyma.04G223400, Glyma.04G228600, Glyma.04G231300, Glyma.04G236700, Glyma.04G254400, Glyma.05G017600, Glyma.05G021300, Glyma.05G026200, Glyma.05G061900, Glyma.05G096300, Glyma.05G098000, Glyma.05G107500, Glyma.05G113900, Glyma.05G127100, Glyma.05G148900, Glyma.05G159500, Glyma.05G178600, Glyma.05G180400, Glyma.05G193900,
Glyma.06G019800, Glyma.06G037300, Glyma.06G051500, Glyma.06G056000, Glyma.06G057600, Glyma.06G074800, Glyma.06G105700, Glyma.06G127600, Glyma.06G131200, Glyma.06G136800, Glyma.06G150900, Glyma.06G151000, Glyma.06G175500, Glyma.06G178700, Glyma.06G182200, Glyma.06G234400, Glyma.06G253800, Glyma.06G283600, Glyma.06G285600, Glyma.06G314200, Glyma.07G011100, Glyma.07G011200, Glyma.07G029200, Glyma.07G035900, Glyma.07G056900,
Glyma.07G082600, Glyma.07G093500, Glyma.07G108700, Glyma.07G150100, Glyma.07G151600, Glyma.07G173200, Glyma.07G211600, Glyma.07G212100, Glyma.07G217600, Glyma.07G221100, Glyma.07G221200, Glyma.08G018400, Glyma.08G030800, Glyma.08G040800, Glyma.08G045600, Glyma.08G045800, Glyma.08G049500, Glyma.08G054800, Glyma.08G077100, Glyma.08G103200, Glyma.08G127700, Glyma.08G138000, Glyma.08G139300, Glyma.08G165700, Glyma.08G177600,
Glyma.08G196400, Glyma.08G226900, Glyma.08G233800, Glyma.08G239500, Glyma.08G246200, Glyma.08G333700, Glyma.08G334300, Glyma.08G340100, Glyma.08G344900, Glyma.08G366800, Glyma.09G007200, Glyma.09G011300, Glyma.09G013100, Glyma.09G018500, Glyma.09G081900, Glyma.09G088800, Glyma.09G108600, Glyma.09G110400, Glyma.09G113700, Glyma.09G114200, Glyma.09G121900, Glyma.09G143100, Glyma.09G145500, Glyma.09G149500, Glyma.09G169600,
Glyma.09G172500, Glyma.09G194600, Glyma.09G231400, Glyma.09G233600, Glyma.09G274300, Glyma.09G282900, Glyma.09G286200, Glyma.10G003400, Glyma.10G014400, Glyma.10G018200, Glyma.10G027000, Glyma.10G027400, Glyma.10G029200, Glyma.10G046300, Glyma.10G048900, Glyma.10G069300, Glyma.10G080600, Glyma.10G090400, Glyma.10G097600, Glyma.10G123200, Glyma.10G130100, Glyma.10G136800, Glyma.10G163100, Glyma.10G221000, Glyma.10G236600,
Glyma.10G285300, Glyma.10G288500, Glyma.10G295900, Glyma.11G011000, Glyma.11G015000, Glyma.11G043300, Glyma.11G046400, Glyma.11G051300, Glyma.11G051600, Glyma.11G061600, Glyma.11G086300, Glyma.11G088800, Glyma.11G107300, Glyma.11G117300, Glyma.11G126000, Glyma.11G158400, Glyma.11G172800, Glyma.11G188100, Glyma.11G200000, Glyma.11G200100, Glyma.11G221000, Glyma.11G227500, Glyma.11G229700, Glyma.11G230200, Glyma.11G231400,
Glyma.11G255100, Glyma.12G001600, Glyma.12G003200, Glyma.12G005200, Glyma.12G010300, Glyma.12G017700, Glyma.12G027800, Glyma.12G032400, Glyma.12G043000, Glyma.12G112700, Glyma.12G117500, Glyma.12G122900, Glyma.12G139200, Glyma.12G139700, Glyma.12G150900, Glyma.12G151300, Glyma.12G156500, Glyma.12G161600, Glyma.12G189000, Glyma.12G203500, Glyma.12G210000, Glyma.12G216300, Glyma.12G221400, Glyma.12G230300, Glyma.13G001800,
Glyma.13G011200, Glyma.13G011900, Glyma.13G012100, Glyma.13G021100, Glyma.13G021800, Glyma.13G022700, Glyma.13G023300, Glyma.13G024100, Glyma.13G063800, Glyma.13G073800, Glyma.13G093800, Glyma.13G131300, Glyma.13G155000, Glyma.13G157700, Glyma.13G160700, Glyma.13G204200, Glyma.13G220500, Glyma.13G236500, Glyma.13G236600, Glyma.13G239200, Glyma.13G241700, Glyma.13G248600, Glyma.13G258600, Glyma.13G272600, Glyma.13G275000,
Glyma.13G280000, Glyma.13G293300, Glyma.13G311000, Glyma.13G312800, Glyma.13G316800, Glyma.13G324000, Glyma.13G336200, Glyma.13G345500, Glyma.13G367400, Glyma.13G368800, Glyma.14G004200, Glyma.14G020000, Glyma.14G039800, Glyma.14G040400, Glyma.14G061600, Glyma.14G087400, Glyma.14G096200, Glyma.14G124000, Glyma.14G128500, Glyma.14G190100, Glyma.14G202800, Glyma.14G218400, Glyma.14G220000, Glyma.14G222100, Glyma.14G223800,
Glyma.14G223900, Glyma.15G005900, Glyma.15G015800, Glyma.15G022500, Glyma.15G028800, Glyma.15G071800, Glyma.15G072600, Glyma.15G080300, Glyma.15G095200, Glyma.15G099200, Glyma.15G110700, Glyma.15G115800, Glyma.15G123800, Glyma.15G124600, Glyma.15G177700, Glyma.15G190500, Glyma.15G211000, Glyma.15G246400, Glyma.15G255800, Glyma.15G272900, Glyma.16G005200, Glyma.16G013300, Glyma.16G035100, Glyma.16G055400, Glyma.16G057800,
Glyma.16G061200, Glyma.16G101200, Glyma.16G131900, Glyma.16G139600, Glyma.16G143500, Glyma.16G152700, Glyma.16G186900, Glyma.17G002400, Glyma.17G038400, Glyma.17G065900, Glyma.17G066600, Glyma.17G078100, Glyma.17G079200, Glyma.17G082000, Glyma.17G082400, Glyma.17G090900, Glyma.17G091300, Glyma.17G120800, Glyma.17G143600, Glyma.17G153100, Glyma.17G165500, Glyma.17G201200, Glyma.17G241600, Glyma.17G242000, Glyma.17G243400,
Glyma.17G244800, Glyma.17G259000, Glyma.17G261500, Glyma.18G005300, Glyma.18G006100, Glyma.18G006200, Glyma.18G025700, Glyma.18G026600, Glyma.18G036400, Glyma.18G051800, Glyma.18G055900, Glyma.18G062500, Glyma.18G062600, Glyma.18G077700, Glyma.18G123900, Glyma.18G191600, Glyma.18G191900, Glyma.18G192700, Glyma.18G202900, Glyma.18G246600, Glyma.18G250000, Glyma.18G258800, Glyma.18G259400, Glyma.18G288000, Glyma.19G007900,
Glyma.19G018200, Glyma.19G046900, Glyma.19G108000, Glyma.19G119600, Glyma.19G130400, Glyma.19G140400, Glyma.19G140700, Glyma.19G143600, Glyma.19G198100, Glyma.19G200400, Glyma.19G220200, Glyma.19G235200, Glyma.19G251900, Glyma.20G044500, Glyma.20G047100, Glyma.20G048000, Glyma.20G052300, Glyma.20G069700, Glyma.20G079700, Glyma.20G083500, Glyma.20G094700, Glyma.20G103100, Glyma.20G128400, Glyma.20G203600, Glyma.U014600,
Glyma.U017800, Glyma.U025500

Regulon: Glyma.05G049800 targets
